Organism: Zea mays ver5

Inferred computationally, by protein orthology, from the curated rice pathway; names of forms and residue numbers follow that pathway's proteins.

Steps (the source gives no order):

Reaction 1: DMA efflux mediated by TOM1
Reaction: 2'-deoxymugineic acid [cytosol] → 2'-deoxymugineic acid [extracellular region]
Enzyme or catalyst: Zm00001eb133440 [plasma membrane], transmembrane transporter activity
Follows, from another pathway: Synthesis of DMA

Reaction 2: Fe(III)-DMA influx through YSL16 membrane transporter
Reaction: Fe(III)-DMA [extracellular region] → Fe(III)-DMA [cytosol]
Enzyme or catalyst: Zm00001eb427720 [plasma membrane], iron chelate transmembrane transporter activity
Where:
  Fe(III)-DMA = complex of 2'-deoxymugineic acid, Fe3+

Reaction 3: Fe(II) influx through IRT1 membrane transporter
Reaction: Fe2+ [extracellular region] → Fe2+ [cytosol]

Reaction 4: Fe(II) influx through IRT2 membrane transporter
Reaction: Fe2+ [extracellular region] → Fe2+ [cytosol]
Enzyme or catalyst: Zm00001eb065410 [plasma membrane], zinc ion transmembrane transporter activity

Reaction 5: Fe(II) influx through NRAMP1 membrane transporter
Reaction: Fe2+ [extracellular region] → Fe2+ [cytosol]
Enzyme or catalyst: Zm00001eb097120 [plasma membrane], iron ion transmembrane transporter activity

Reaction 6: Export of Fe(II) from xylem cell to extracellular space
Reaction: Fe2+ [cytosol] → Fe2+ [extracellular region]

Reaction 7: Import of Fe(II) from extracellular space to phloem cell
Reaction: Fe2+ [extracellular region] → Fe2+ [cytosol]
Enzyme or catalyst: Zm00001eb065410 [plasma membrane], zinc ion transmembrane transporter activity

Reaction 8: DMA efflux mediated by TOM2
Reaction: 2'-deoxymugineic acid [cytosol] → 2'-deoxymugineic acid [extracellular region]
Enzyme or catalyst: Zm00001eb196170 [plasma membrane], transmembrane transporter activity
Follows, from another pathway: Synthesis of DMA

Participating genes (5): Zm00001eb065410, Zm00001eb097120, Zm00001eb133440, Zm00001eb196170, Zm00001eb427720

These steps make up the pathway: Iron uptake and transport in root vascular system
Plant Reactome R-ZMY-9025727; GO: iron ion transport (GO:0006826)

Parent pathway: Response to iron deficiency